A KEGG organism pathway
Organism: Terriglobus saanensis (Prokaryotes > Bacteria > Acidobacteriota > Terriglobus)
Genes are placed on KEGG's reference pathway by orthology. The organism may not use every step.

Reaction sequence 1
1) Phosphoenolpyruvate + D-Erythrose 4-phosphate => 2-Dehydro-3-deoxy-D-arabino-heptonate 7-phosphate. Phosphoenolpyruvate + D-Erythrose 4-phosphate + H2O <=> 2-Dehydro-3-deoxy-D-arabino-heptonate 7-phosphate + Orthophosphate (R01826, EC 2.5.1.54). Catalysed by 3-deoxy-7-phosphoheptulonate synthase: AciPR4_0033; 3-deoxy-7-phosphoheptulonate synthase: AciPR4_3863.
2) 2-Dehydro-3-deoxy-D-arabino-heptonate 7-phosphate => 3-Dehydroquinate. 2-Dehydro-3-deoxy-D-arabino-heptonate 7-phosphate <=> 3-Dehydroquinate + Orthophosphate (R03083, EC 4.2.3.4). Catalysed by 3-dehydroquinate synthase: AciPR4_0607, AciPR4_1477.
3) 3-Dehydroquinate <=> 3-Dehydroshikimate. 3-Dehydroquinate <=> 3-Dehydroshikimate + H2O (R03084, EC 4.2.1.10). Catalysed by 3-dehydroquinate dehydratase / shikimate dehydrogenase: AciPR4_0897.
4) 3-Dehydroshikimate <=> Shikimate. Shikimate + NADP+ <=> 3-Dehydroshikimate + NADPH + H+ (R02413, EC 1.1.1.25). Catalysed by 3-dehydroquinate dehydratase / shikimate dehydrogenase: AciPR4_0897.
5) Shikimate => Shikimate 3-phosphate. ATP + Shikimate <=> ADP + Shikimate 3-phosphate (R02412, EC 2.7.1.71). Catalysed by shikimate kinase: AciPR4_0907.
6) Shikimate 3-phosphate <=> 5-O-(1-Carboxyvinyl)-3-phosphoshikimate. Phosphoenolpyruvate + Shikimate 3-phosphate <=> Orthophosphate + 5-O-(1-Carboxyvinyl)-3-phosphoshikimate (R03460, EC 2.5.1.19). Catalysed by 3-phosphoshikimate 1-carboxyvinyltransferase: AciPR4_1877.
7) 5-O-(1-Carboxyvinyl)-3-phosphoshikimate => Chorismate. 5-O-(1-Carboxyvinyl)-3-phosphoshikimate <=> Chorismate + Orthophosphate (R01714, EC 4.2.3.5). Catalysed by chorismate synthase: AciPR4_0600.

Reaction sequence 2
1) Chorismate => Anthranilate. Chorismate + Ammonia <=> Anthranilate + Pyruvate + H2O (R00985, EC 4.1.3.27). Catalysed by anthranilate synthase component I: AciPR4_2592. Alternatively: Chorismate + L-Glutamine <=> Anthranilate + Pyruvate + L-Glutamate (R00986, EC 4.1.3.27). Catalysed by anthranilate synthase component I: AciPR4_2592.
2) Anthranilate <=> N-(5-Phospho-D-ribosyl)anthranilate. N-(5-Phospho-D-ribosyl)anthranilate + Diphosphate <=> Anthranilate + 5-Phospho-alpha-D-ribose 1-diphosphate (R01073, EC 2.4.2.18). Catalysed by anthranilate phosphoribosyltransferase: AciPR4_3147.
3) N-(5-Phospho-D-ribosyl)anthranilate <=> 1-(2-Carboxyphenylamino)-1-deoxy-D-ribulose 5-phosphate (R03509, EC 5.3.1.24). Catalysed by phosphoribosylanthranilate isomerase: AciPR4_3875.
4) 1-(2-Carboxyphenylamino)-1-deoxy-D-ribulose 5-phosphate <=> Indoleglycerol phosphate. 1-(2-Carboxyphenylamino)-1-deoxy-D-ribulose 5-phosphate <=> Indoleglycerol phosphate + CO2 + H2O (R03508, EC 4.1.1.48). Catalysed by indole-3-glycerol phosphate synthase: AciPR4_3876.
5) Indoleglycerol phosphate <=> L-Tryptophan. L-Serine + Indoleglycerol phosphate <=> L-Tryptophan + D-Glyceraldehyde 3-phosphate + H2O (R02722, EC 4.2.1.20). Catalysed by tryptophan synthase alpha chain: AciPR4_3865; tryptophan synthase beta chain: AciPR4_3866.

Reaction sequence 3
1) Chorismate <=> Prephenate (R01715, EC 5.4.99.5). Catalysed by chorismate mutase: AciPR4_3601, AciPR4_3864.
2) Prephenate => Phenylpyruvate. Prephenate <=> Phenylpyruvate + H2O + CO2 (R01373, EC 4.2.1.51). Catalysed by prephenate dehydratase: AciPR4_1171.
3) Phenylpyruvate <=> L-Phenylalanine. L-Phenylalanine + 2-Oxoglutarate <=> Phenylpyruvate + L-Glutamate (R00694, EC 2.6.1.1, 2.6.1.9). Catalysed by aspartate aminotransferase: AciPR4_0700; histidinol-phosphate aminotransferase: AciPR4_0470, AciPR4_2126, AciPR4_3064.

Reaction sequence 4
1) Chorismate <=> Prephenate. Reaction R01715 (AciPR4_3601, AciPR4_3864), as in step 1 of reaction sequence 3.
2) Prephenate <=> 3-(4-Hydroxyphenyl)pyruvate. Prephenate + NAD+ <=> 3-(4-Hydroxyphenyl)pyruvate + CO2 + NADH + H+ (R01728, EC 1.3.1.12). Catalysed by prephenate dehydrogenase: AciPR4_3861.
3) 3-(4-Hydroxyphenyl)pyruvate <=> L-Tyrosine. L-Tyrosine + 2-Oxoglutarate <=> 3-(4-Hydroxyphenyl)pyruvate + L-Glutamate (R00734, EC 2.6.1.1, 2.6.1.9). Catalysed by aspartate aminotransferase: AciPR4_0700; histidinol-phosphate aminotransferase: AciPR4_0470, AciPR4_2126, AciPR4_3064.

Further reactions
* L-Arogenate => L-Phenylalanine. L-Arogenate <=> L-Phenylalanine + H2O + CO2 (R00691, EC 4.2.1.51). Catalysed by prephenate dehydratase: AciPR4_1171.
* Indoleglycerol phosphate <=> Indole. Indoleglycerol phosphate <=> Indole + D-Glyceraldehyde 3-phosphate (R02340, EC 4.2.1.20). Catalysed by tryptophan synthase alpha chain: AciPR4_3865; tryptophan synthase beta chain: AciPR4_3866.
* Indole => L-Tryptophan. L-Serine + Indole <=> L-Tryptophan + H2O (R00674, EC 4.2.1.20). Catalysed by tryptophan synthase alpha chain: AciPR4_3865; tryptophan synthase beta chain: AciPR4_3866.

The pathway described above: Phenylalanine, tyrosine and tryptophan biosynthesis - Terriglobus saanensis
KEGG pathway tsa00400
Class: Metabolism > Amino acid metabolism

Modules complete in this genome
* Shikimate pathway, phosphoenolpyruvate + erythrose-4P => chorismate (M00022)
